Pathway: Glycerolipid metabolism - Nostoc edaphicum
KEGG pathway ned00561
Organism: Nostoc edaphicum (Prokaryotes > Bacteria > Cyanobacteriota > Nostoc)
Derived from the reference map by orthology, which does not show that the pathway is active here.
Class: Metabolism > Lipid metabolism

[Acylglycerol degradation (module M00098, complete in this genome)]
(1) Triacylglycerol => 1,2-Diacyl-sn-glycerol. Triacylglycerol + H2O <=> 1,2-Diacyl-sn-glycerol + Fatty acid (R02250, EC 3.1.1.3). Catalysed by triacylglycerol lipase: HUN01_21775.
(2) 1,2-Diacyl-sn-glycerol => 1-Acylglycerol. 1,2-Diacyl-sn-glycerol + H2O <=> 1-Acylglycerol + Fatty acid (R02687, EC 3.1.1.3). Catalysed by triacylglycerol lipase: HUN01_21775.
(3) 1-Acylglycerol => Glycerol. 1-Acylglycerol + H2O <=> Glycerol + Fatty acid (R01351, EC 3.1.1.23). Catalysed by acylglycerol lipase: HUN01_26030.

[Sulfoquinovosyldiacylglycerol (SQDG) biosynthesis, glucose-1P => SQDG (module M01048, complete in this genome)]
(1) D-Glucose 1-phosphate => UDP-glucose. UTP + D-Glucose 1-phosphate <=> Diphosphate + UDP-glucose (R00289, EC 2.7.7.9). Catalysed by UTP---glucose-1-phosphate uridylyltransferase: HUN01_31355.
(2) UDP-glucose => UDP-6-sulfoquinovose. UDP-glucose + Sulfite <=> UDP-6-sulfoquinovose + H2O (R05775, EC 3.13.1.1). Catalysed by UDP-sulfoquinovose synthase: HUN01_12645.
(3) UDP-6-sulfoquinovose + 1,2-Diacyl-sn-glycerol => Sulfoquinovosyldiacylglycerol. UDP-6-sulfoquinovose + 1,2-Diacyl-sn-glycerol <=> Sulfoquinovosyldiacylglycerol + UDP (R06867). Catalysed by sulfoquinovosyltransferase: HUN01_12650.

[Triacylglycerol biosynthesis (module M00089, partly present)]
(1) sn-Glycerol 3-phosphate => 1-Acyl-sn-glycerol 3-phosphate. Reaction R00851. No gene is listed for this step.
(2) 1-Acyl-sn-glycerol 3-phosphate => Phosphatidate. Phosphatidate + CoA <=> 1-Acyl-sn-glycerol 3-phosphate + Acyl-CoA (R02241, EC 2.3.1.51). Catalysed by 1-acyl-sn-glycerol-3-phosphate acyltransferase: HUN01_27565.
(3) Phosphatidate => 1,2-Diacyl-sn-glycerol. Reaction R02239. No gene is listed for this step.
(4) 1,2-Diacyl-sn-glycerol => Triacylglycerol. Triacylglycerol + CoA <=> 1,2-Diacyl-sn-glycerol + Acyl-CoA (R02251, EC 2.3.1.20). Catalysed by diacylglycerol/phytol O-acyltransferase: HUN01_34525.

[Further reactions]
  Acyl phosphate + sn-Glycerol 3-phosphate => 1-Acyl-sn-glycerol 3-phosphate. Acyl phosphate + sn-Glycerol 3-phosphate <=> 1-Acyl-sn-glycerol 3-phosphate + Orthophosphate (R12241, EC 2.3.1.275). Catalysed by acyl phosphate:glycerol-3-phosphate acyltransferase: plsY (HUN01_05485).
  1,2-Diacyl-sn-glycerol => Phosphatidate. ATP + 1,2-Diacyl-sn-glycerol <=> ADP + Phosphatidate (R02240, EC 2.7.1.107). Catalysed by diacylglycerol kinase (ATP): HUN01_05750.
  1,2-Diacyl-sn-glycerol => 3-D-Glucosyl-1,2-diacylglycerol. UDP-glucose + 1,2-Diacyl-sn-glycerol <=> UDP + 3-D-Glucosyl-1,2-diacylglycerol (R02689, EC 2.4.1.336). Catalysed by 1,2-diacylglycerol 3-beta-glucosyltransferase: HUN01_03340, HUN01_07680.
  3-D-Glucosyl-1,2-diacylglycerol <=> 1,2-Diacyl-3-beta-D-galactosyl-sn-glycerol (R11080, EC 5.1.3.34). Catalysed by monoglucosyldiacylglycerol epimerase: HUN01_15860.
  Glycerone => Glycerone phosphate. Phosphoenolpyruvate + Glycerone <=> Pyruvate + Glycerone phosphate (R01012, EC 2.7.1.121). Catalysed by phosphoenolpyruvate---glycerone phosphotransferase subunit DhaK: dhaK (HUN01_08355); phosphoenolpyruvate---glycerone phosphotransferase subunit DhaL: dhaL (HUN01_15945).
  D-Glyceraldehyde <=> D-Glycerate. D-Glyceraldehyde + NAD+ + H2O <=> D-Glycerate + NADH + H+ (R01752, EC 1.2.1.3). Catalysed by aldehyde dehydrogenase (NAD+): HUN01_21385, HUN01_21590, HUN01_32995.
  D-Glycerate => 3-Phospho-D-glycerate. ATP + D-Glycerate <=> ADP + 3-Phospho-D-glycerate (R01514, EC 2.7.1.31). Catalysed by D-glycerate 3-kinase: HUN01_29800.
  Acyl-[acyl-carrier protein] => Acyl phosphate. Acyl-[acyl-carrier protein] + Orthophosphate <=> Acyl phosphate + Acyl-carrier protein (R12240, EC 2.3.1.274). Catalysed by phosphate acyltransferase: plsX (HUN01_27545).

[Compounds on the reference map, across all species]
UDP-glucose; Acyl-CoA; sn-Glycerol 3-phosphate; D-Glucose 1-phosphate; Glycerone phosphate; Glycerol; Fatty acid; Acyl-[acyl-carrier protein]; Glycerone; 3-Phospho-D-glycerate; D-Glycerate; Phosphatidate; Triacylglycerol; D-Glyceraldehyde; 2-Phospho-D-glycerate; 1,2-Diacyl-sn-glycerol; 1-Acyl-sn-glycerol 3-phosphate; 3-Hydroxypropanal; 1-Acylglycerol; Acyl phosphate; Propane-1,3-diol; 1,2-Diacyl-3-beta-D-galactosyl-sn-glycerol; 3-D-Glucosyl-1,2-diacylglycerol; 2-Acyl-3-O-(beta-D-galactosyl)-sn-glycerol; 1,2-Diacyl-3-[3-(alpha-D-N-acetylneuraminyl)-beta-D-galactosyl]-sn-glycerol; 3-beta-D-Galactosyl-sn-glycerol; Digalactosyl-diacylglycerol; Acyl1-monogalactosyl-diacylglycerol; Diglucosyldiacylglycerol; Glycerophosphoglycoglycerolipid; Lipoteichoic acid; 1,2-Diacyl-3-alpha-D-glucosyl-sn-glycerol; alpha-Kojibiosyldiacylglycerol; UDP-6-sulfoquinovose; Sulfoquinovosyldiacylglycerol; Glycerophosphoglycoglycerolipid; Lipoteichoic acid; 1,2-Diacyl-3-O-[beta-D-galactosyl-(1->6)-beta-D-galactosyl]-sn-glycerol

[Modules complete in this genome]
  Acylglycerol degradation (M00098)
  Sulfoquinovosyldiacylglycerol (SQDG) biosynthesis, glucose-1P => SQDG (M01048)

[Related pathways]
  Glycolysis / Gluconeogenesis; Fatty acid degradation; Glycerophospholipid metabolism
